(1,4)-β-D-xylan degradation

Organism: Zea mays CML322
Source: MaizeGDB_E2P2_CML322 E2P2 pathway table (computationally predicted pathway/genome database)

Identifier: PWY-6717
Pathway class: Glycan Degradation; Xylan Degradation
Evidence in the reference record: computational

Summary (from the reference record of this pathway):
Xylan is found in the cell walls of plants and some green and red algae, and is the major constituent of hemicellulose. By far the more common type of xylan is a (1→4)-β-D-xylan, a linear polymer of β-D-xylopyranose residues linked by (1→4) glycosidic bonds. This polysaccharide backbone is often decorated by additional sugars, forming complex polymers such as arabinoxylan and glucuronoxylan. Arabinoxylans have been identified in wheat, rye, barley, oat, rice, sorghum, as well as in some other plants: pangola grass, bamboo shoots and rye grass. Glucuronoxylans and glucuronoarabinoxylans are located mainly in the secondary wall and function as an adhesive by forming covalent and non-covalent bonds with lignin, cellulose and other polymers essential to the integrity of the cell wall. Angiosperm (hardwood) glucuronoxylans also have a high rate of substitution (70–80%) by acetyl groups, at position 2 and/or 3 of the β-D-xylopyranosyl The degradation of cell wall is immensely important in industrial production as a supplement in animal feed, food and beverages, textiles, bleaching and production of biofuels. The main enzymes involved in xylan degradation are the xylanases. These enzymes are produced mainly by microorganisms that break down plant cell walls, but are also present in marine algae, protozoans, crustaceans, insects, snails and seeds of land plants [PMID 9118232]. The principle source of xylanases for the industry are filamentous fungi, since they secrete these enzymes into the medium and their xylanase levels are very high [PMID 15944805]. In recent years there has been a focus on xylanases from extremophiles that can withstand high temperatures and extreme pH found during industrial processes [PMID 21120468]. Due to the complex structure of xylan polymers, degradation requires a number of different types of enzymes working in tandem. These include endoxylanases (EC 3.2.1.8, endo-1,4-β-xylanase; EC 3.2.1.136, glucuronoarabinoxylan endo-1,4-β-xylanase), β-xylosidases (EC 3.2.1.156, oligosaccharide reducing-end xylanase; EC 3.2.1.37, xylan 1,4-β-xylosidase), ferulate esterases (EC 3.1.1.73), acetylxylan esterases (EC 3.1.1.72), α-glucuronidases (EC 3.2.1.139), arabinases (EC 3.2.1.99 and arabinofuranosidases (EC 3.2.1.55).

Reactions in order:
1. a (1→4)-β-D-xylan + n H2O => n (1->4)-β-D-xylan oligosaccharide (EC 3.2.1.8; 3.2.1.8-RXN)
   enzyme: endo-1,4-beta-xylanase, encoded by Zm00025ab008390, Zm00025ab011050, Zm00025ab028700, Zm00025ab128680, Zm00025ab128730, Zm00025ab139160, Zm00025ab225780, Zm00025ab251400, Zm00025ab317540, Zm00025ab416250, Zm00025ab416260, Zm00025ab437240
2. a (1->4)-β-D-xylan oligosaccharide + n H2O => n β-D-xylopyranose (EC 3.2.1.37; 3.2.1.37-RXN)
   enzyme: xylan 1,4-beta-xylosidase, encoded by Zm00025ab043940, Zm00025ab077600, Zm00025ab093120, Zm00025ab103390, Zm00025ab129040, Zm00025ab171320, Zm00025ab206520, Zm00025ab206530, Zm00025ab265630, Zm00025ab326360, Zm00025ab352400, Zm00025ab403190, Zm00025ab449170

Genes (25): Zm00025ab008390, Zm00025ab011050, Zm00025ab028700, Zm00025ab128680, Zm00025ab128730, Zm00025ab139160, Zm00025ab225780, Zm00025ab251400, Zm00025ab317540, Zm00025ab416250, Zm00025ab416260, Zm00025ab437240, Zm00025ab043940, Zm00025ab077600, Zm00025ab093120, Zm00025ab103390, Zm00025ab129040, Zm00025ab171320, Zm00025ab206520, Zm00025ab206530, Zm00025ab265630, Zm00025ab326360, Zm00025ab352400, Zm00025ab403190, Zm00025ab449170
